Fatty acid and lipid metabolism

Organism: Phaseolus vulgaris
Source: Plant Reactome R-PVU-3906998; GO: lipid metabolic process (GO:0006629)

Inferred computationally, by protein orthology, from the curated rice pathway; names of forms and residue numbers follow that pathway's proteins.

Parent pathway: Metabolism and regulation
Contains the pathways:
- Choline biosynthesis I (followed by: Choline biosynthesis III)
- Choline biosynthesis III
- Acyl-CoA synthetase pathway
- Cholesterol biosynthesis I
- Cholesterol biosynthesis II (via 24,25-dihydrolanosterol)
- Cholesterol biosynthesis III (via desmosterol)
- Glycolipid desaturation
- Lipid-A-precursor biosynthesis
- Cardiolipin biosynthesis
- Phospholipid biosynthesis I
- Sphingolipid metabolism

Genes (sub-pathways included) (77): ACD5, ATS1, CK1, DES-1-LIKE, DPL1, EMB1075, EMB1187, FAD2, FAD6, HYD1, LACS9, LCB1, LOC137806202, LOC137806391, LOC137810658, LOC137810662, LOC137811141, LOC137811377, LOC137811715, LOC137811759, LOC137811809, LOC137811978, LOC137812069, LOC137812576, LOC137812596, LOC137814080, LOC137814771, LOC137817073, LOC137818122, LOC137821991, LOC137822059, LOC137822643, LOC137823485, LOC137823720, LOC137824029, LOC137824082, LOC137824209, LOC137826864, LOC137827959, LOC137828057, LOC137829995, LOC137830634, LOC137830953, LOC137831477, LOC137832009, LOC137832650, LOC137832818, LOC137833006, LOC137835117, LOC137836033, LOC137836034, LOC137837165, LOC137837267, LOC137837474, LOC137837936, LOH2, LPAT2, LPAT4, LPAT5, LPXB, PHAVU_002G0572001g, PHAVU_002G178900g, PHAVU_002G192000g, PHAVU_002G192600g, PHAVU_002G192800g, PHAVU_002G2487000g, PHAVU_003G077300g, PHAVU_003G281100g, PHAVU_005G017000g, PHAVU_006G005400g, PHAVU_007G0234001g, PHAVU_011G197100g, PLDDELTA, PSS1, SBH1, TSC10A, XPL1